LOC107433205 targets
Ziziphus jujuba, PlantRegMap

Method: promoter scan with the factor's binding motif, no further support

Genes with the motif in their promoter (772):
LOC107407857, LOC107408277, LOC107409001, LOC107424383, LOC107408022, LOC107420873, LOC107410094, LOC107409725, LOC107416038, LOC107407644, LOC107407612, LOC107428429, LOC107408825, LOC107423848, LOC107407245, LOC107432357, LOC107408487, LOC107408302, LOC107422509, LOC107407787, LOC107416008, LOC107408061, LOC107411574, LOC107413157, LOC107410712,
LOC107421570, LOC107406327, LOC107408140, LOC107428396, LOC107417716, LOC107415975, LOC107403421, LOC107433789, LOC107407972, LOC107409501, LOC107432796, LOC107406368, LOC107424685, LOC107407244, LOC107407903, LOC107408648, LOC107434101, LOC107409549, LOC107404461, TRNAK-CUU, LOC107407625, LOC107417381, LOC107408668, LOC107408682, LOC107432031,
LOC107409196, LOC107409526, LOC107408562, LOC107417852, LOC107406025, LOC107409583, LOC107405412, LOC107409428, LOC107415371, LOC107432117, LOC107408826, LOC107407495, LOC107406648, LOC107419271, LOC107408405, LOC107409443, LOC107425588, LOC107409664, LOC107420932, LOC107408308, LOC107412876, LOC107407905, TRNAP-AGG, LOC107407953, LOC107407838,
LOC107408973, LOC107423710, LOC107412645, LOC107432962, LOC107420920, LOC107403923, LOC107423510, LOC107409464, LOC107409267, LOC107433721, LOC107421739, LOC107424059, LOC107408603, LOC107426474, LOC107408731, LOC107410445, LOC107411168, LOC107403475, LOC107408719, LOC107409365, LOC107408206, LOC107405316, LOC107423853, LOC107408266, LOC107407877,
LOC107415792, LOC107409294, LOC107408994, LOC107407918, LOC107430623, LOC107419636, LOC107424713, LOC107429075, LOC107409698, LOC107415381, LOC107413981, LOC107433353, LOC107411443, LOC107407267, LOC107408396, LOC107407952, LOC107405979, LOC107431064, LOC107425558, LOC107407069, LOC107408060, LOC107410105, LOC107421674, LOC107408978, LOC107414432,
LOC107408702, LOC107409082, LOC107428056, LOC107418553, LOC107413506, LOC107407673, LOC107408918, LOC107406692, LOC107408032, LOC107407971, LOC107429591, LOC107421623, LOC107412981, LOC107428633, LOC107421758, LOC107409686, LOC107427363, LOC107409095, LOC107409067, LOC107409329, LOC107415825, LOC107409607, LOC107423996, LOC107418294, LOC107409203,
LOC107408126, LOC107407617, LOC107404220, LOC107403430, LOC107414985, LOC107429368, LOC107407370, LOC107408430, LOC107427782, LOC107430618, LOC107408551, LOC107427991, LOC107407533, LOC107406432, LOC107422653, LOC107435140, LOC107412287, LOC107419663, LOC107408141, LOC107426623, LOC107427993, LOC107411272, LOC107425060, LOC107412021, LOC107408270,
LOC107412869, LOC107409463, LOC107409569, LOC107415423, LOC107409133, TRNAE-UUC, LOC107405430, LOC107408296, LOC107409243, LOC107408033, LOC107409795, LOC107430802, LOC107431316, LOC107409114, LOC107409924, LOC107410588, LOC107408553, LOC107406657, LOC107415890, LOC107429246, LOC107432894, LOC107408972, LOC107408363, LOC107434887, LOC107416858,
LOC107408842, LOC107411500, LOC107408796, LOC107407063, LOC107404520, LOC107413329, LOC107423709, LOC107408379, LOC107409796, LOC107420936, LOC107408458, LOC107408484, LOC107408573, TRNAT-GGU, LOC107409460, LOC107426665, LOC107409400, LOC107426804, LOC107407547, LOC107434349, LOC107429585, LOC107412543, LOC107420696, LOC107407050, LOC107409314,
LOC107423075, LOC107409616, LOC107408979, LOC107432006, LOC107408037, LOC107429926, LOC107426771, LOC107409160, LOC107407243, LOC107405791, TRNAA-CGC, LOC107433049, LOC107429953, LOC107413092, LOC107409189, LOC107408900, LOC107416555, LOC107433136, LOC107409086, LOC107425450, LOC107408986, LOC107408237, LOC107413426, LOC107407726, LOC107409706,
LOC107430179, LOC107408040, LOC107430449, LOC107405448, LOC107404800, LOC107409128, LOC107408652, LOC107421343, LOC107416953, LOC107406034, LOC107409677, LOC107408082, LOC107433523, LOC107416369, LOC107414320, LOC107417413, LOC107408075, LOC107424171, LOC107409248, LOC107407919, LOC107409231, LOC107425732, LOC107409170, LOC107430145, LOC107428524,
LOC107409432, LOC107418904, LOC107432914, LOC107408304, LOC107420221, LOC107408421, LOC107408829, LOC107408866, LOC107408670, LOC107423586, LOC107425504, LOC107414371, LOC107409171, LOC107426919, LOC107424811, LOC107421200, LOC107411177, LOC107415583, LOC107433130, LOC107414520, LOC107435102, LOC107404027, LOC107429402, LOC107408264, LOC107403588,
LOC107419751, LOC107425888, LOC107406984, LOC107428873, LOC107433706, LOC107409111, LOC107409187, LOC107407917, LOC107407532, LOC107408357, LOC107408438, LOC107403329, LOC107408335, LOC107430966, LOC107412808, LOC107407827, LOC107434495, LOC107408893, LOC107425317, LOC107432287, LOC107418321, LOC107417598, LOC107412235, LOC107405139, LOC107409238,
LOC107404032, LOC107408753, LOC107429825, LOC107407858, LOC107409486, LOC107408383, LOC107410336, LOC107428155, LOC107408092, LOC107420365, LOC107427797, LOC107408722, LOC107408420, LOC107408903, LOC107408272, LOC107408639, LOC107434485, LOC107420973, LOC107425451, LOC107425583, LOC107408003, LOC107408322, LOC107409209, LOC107416099, LOC107409790,
LOC107406958, LOC107405656, LOC107407907, LOC107408081, LOC107423917, LOC107435283, LOC107408406, LOC107433930, LOC107431714, LOC107408390, LOC107421522, LOC107435279, LOC107408626, LOC107406230, LOC107409027, LOC107433703, LOC107427864, LOC107413484, LOC107407915, LOC107408113, LOC107415400, LOC107426741, LOC107408435, LOC107433366, LOC107434588,
LOC107410681, LOC107418420, LOC107409498, LOC107431044, LOC107432329, LOC107408079, LOC107407856, LOC107426909, LOC107409390, LOC107410337, LOC107419952, LOC107413210, LOC107408892, LOC107434346, LOC107407247, LOC107409458, LOC107415450, LOC107416683, LOC107407246, LOC107414258, LOC107405254, LOC107407037, LOC107431761, LOC107420555, LOC107409150,
LOC107408584, LOC107408227, LOC107409672, LOC107418249, LOC107406195, LOC107408261, LOC107407425, LOC107408835, LOC107408209, LOC107425711, LOC107408045, LOC107409719, LOC107408919, LOC107406106, LOC107409158, LOC107409228, LOC107425227, LOC107407549, LOC107408102, LOC107425624, LOC107416524, LOC107431403, LOC107414131, LOC107407582, LOC107409206,
LOC107411020, LOC107403691, LOC107408210, LOC107409055, LOC107425320, LOC107408038, LOC107421491, LOC107419931, LOC107410658, LOC107406751, LOC107409066, LOC107432679, LOC107430526, LOC107416724, LOC107428822, LOC107407828, LOC107428834, LOC107404553, LOC107408385, LOC107408366, LOC107428338, LOC107421478, LOC107426091, LOC107407742, LOC107407635,
LOC107404595, LOC107408711, LOC107409145, LOC107407326, LOC107409383, LOC107408127, LOC107409222, LOC107425059, LOC107408267, LOC107434852, LOC107412356, LOC107423888, LOC107409366, LOC107408393, LOC107422900, LOC107409139, LOC107408036, LOC107407906, LOC107406652, LOC107431632, LOC107407526, LOC107404779, LOC107408353, LOC107408389, LOC107421947,
LOC107430448, LOC107428067, LOC107416076, LOC107407494, LOC107419216, LOC107411321, LOC107427288, LOC107412566, LOC107408200, LOC107432262, LOC107427012, LOC107427786, LOC107430167, LOC107414623, LOC107408472, LOC107435678, LOC107419978, LOC107404352, LOC107431657, LOC107408627, LOC107432141, LOC107407496, LOC107434716, LOC107422834, LOC107429603,
LOC107409515, LOC107424237, LOC107429606, LOC107404720, LOC107408318, LOC107409054, TRNAF-GAA, LOC107410212, LOC107408164, LOC107408190, LOC107430272, LOC107430845, LOC107430079, LOC107412710, LOC107409675, LOC107403794, LOC107408475, LOC107427631, LOC107410865, LOC107409507, LOC107409087, LOC107429827, LOC107408388, LOC107408704, LOC107418782,
LOC107405357, LOC107414222, LOC107408044, LOC107408364, LOC107409119, LOC107417910, LOC107433089, LOC107408588, LOC107435658, LOC107419793, LOC107411364, LOC107408321, LOC107431970, LOC107407251, LOC107408341, LOC107429637, LOC107409003, LOC107408369, LOC107413317, LOC107407833, LOC107406602, LOC107407741, LOC107409601, LOC107413734, LOC107408334,
LOC107413627, LOC107415223, TRNAR-ACG, LOC107409578, LOC107417509, LOC107415550, LOC107429247, LOC107417702, LOC107405953, LOC107408471, LOC107429838, LOC107403943, LOC107433584, LOC107414998, LOC107416685, LOC107428172, LOC107409273, LOC107409640, LOC107409563, LOC107409069, LOC107416574, LOC107434472, LOC107431072, LOC107426680, LOC107426856,
LOC107408854, LOC107407623, LOC107429341, LOC107408340, LOC107407849, LOC107420490, LOC107412793, LOC107428583, LOC107415123, LOC107419487, LOC107422908, LOC107424124, LOC107405570, LOC107430311, LOC107408295, LOC107420542, LOC107418561, LOC107406174, LOC107409610, LOC107407757, LOC107420239, LOC107412902, TRNAV-AAC, LOC107416579, LOC107415698,
LOC107411775, LOC107409646, LOC107407634, LOC107433813, LOC107415740, LOC107419946, LOC107419569, LOC107415247, LOC107418962, LOC107434888, LOC107407624, LOC107408114, LOC107405056, LOC107409803, LOC107408111, LOC107429725, LOC107434246, LOC107432230, LOC107420064, LOC107412707, LOC107405641, LOC107408985, LOC107420628, LOC107414139, LOC107408359,
LOC107408632, LOC107419214, LOC107408371, LOC107418382, LOC107408429, LOC107435090, LOC107403449, LOC107435183, LOC107409039, LOC107421672, LOC107407148, LOC107409321, LOC107421082, LOC107404758, LOC107403384, LOC107403463, LOC107410099, LOC107424592, LOC107409543, LOC107422318, LOC107404225, LOC107410574, LOC107410422, LOC107409213, LOC107406582,
LOC107408307, LOC107408139, LOC107429351, LOC107425973, LOC107413525, LOC107434483, LOC107407167, TRNAR-UCU, LOC107423037, LOC107425216, TRNAT-UGU, LOC107429679, LOC107410007, LOC107419757, LOC107409647, LOC107428321, LOC107408073, LOC107418567, LOC107418267, LOC107426067, LOC107416539, LOC107413123, LOC107418245, LOC107430077, LOC107422508,
LOC107433455, LOC107408745, LOC107408271, LOC107407441, LOC107429475, LOC107426068, LOC107429181, LOC107407916, LOC107407645, LOC107414622, LOC107409449, LOC107407786, LOC107420528, LOC107411136, LOC107407031, LOC107424925, LOC107430837, LOC107409331, LOC107429735, LOC107416424, LOC107406851, LOC107429566, LOC107408391, LOC107435392, LOC107427824,
LOC107407902, LOC107431768, LOC107417800, LOC107408499, LOC107417545, LOC107427957, LOC107414048, LOC107424718, LOC107428487, LOC107413529, LOC107408699, LOC107407596, LOC107408679, LOC107431400, LOC107408260, LOC107404697, LOC107408888, LOC107434162, LOC107408952, LOC107421785, LOC107428612, LOC107419698, LOC107428568, LOC107408010, LOC107406394,
LOC107407209, LOC107416048, LOC107432602, LOC107413203, LOC107407620, LOC107416386, LOC107426723, LOC107408797, LOC107433302, LOC107427478, LOC107407804, LOC107407989, LOC107407356, LOC107407475, LOC107408236, LOC107409397, LOC107408927, LOC107423987, LOC107435242, LOC107407734, LOC107432528, LOC107430207, LOC107422569, LOC107423845, LOC107408613,
LOC107416119, LOC107407546, LOC107409387, LOC107425267, LOC107408830, TRNAE-CUC, LOC107424089, LOC107430434, LOC107409037, LOC107405826, LOC107417613, LOC107430898, LOC107403282, LOC107415358, LOC107408662, LOC107408319, LOC107432667, LOC107413214, LOC107408021, LOC107429272, LOC107409029, LOC107409256
